# Vancomycin resistance - Mycolicibacterium farcinogenes
KEGG pathway mfg01502
Organism: Mycolicibacterium farcinogenes (Prokaryotes > Bacteria > Actinomycetota > Mycolicibacterium)
The steps and any description are KEGG's general ones. This genome's genes are matched to them by orthology.
Class: Human Diseases > Drug resistance: antimicrobial

Interactions and regulation (reference wiring, genes placed by orthology):
Key: -> activation, -| inhibition, => induced expression, =| repressed expression, --- binding, -+- dissociation, ..> indirect effect, -/- lost interaction, ... state change.
Vancomycin is linked to K6L26_29335 [vanSAc] (relation type not given)
K6L26_29335 [vanSAc] -> K6L26_29330 [vanRAc] (phosphorylation)
K6L26_29330 [vanRAc] => K6L26_06020 [vanX]; K6L26_22945 [vanY]

Genes:
K6L26_29335: HAMP domain-containing histidine kinase [K18351; EC 2.7.13.3]
K6L26_29330: response regulator transcription factor [K18352]
K6L26_06020: M15 family metallopeptidase [K08641; EC 3.4.13.22]
K6L26_20810: D-alanine--D-alanine ligase [K01921; EC 6.3.2.4]
alr (K6L26_24660): alanine racemase [K01775; EC 5.1.1.1]
K6L26_13615: UDP-N-acetylmuramoyl-tripeptide--D-alanyl-D-alanine ligase [K01929; EC 6.3.2.10]
mraY (K6L26_13620): phospho-N-acetylmuramoyl-pentapeptide-transferase [K01000; EC 2.7.8.13]
murG (K6L26_13635): undecaprenyldiphospho-muramoylpentapeptide beta-N-acetylglucosaminyltransferase [K02563; EC 2.4.1.227]
K6L26_22945: M15 family metallopeptidase [K07260; EC 3.4.17.14]
